Biotin biosynthesis in Pseudocnuella soli 17J28-1

Genome GCF_004347775.1 (Bacteroidota); 3 of 8 orthologous groups present.

- UbiE, Ubiquinone/menaquinone biosynthesis C-methylase UbiE/MenG (COG2226): EPD17_RS07030 (WP_132052934.1, 246 aa), EPD17_RS08240 (WP_132053329.1, 246 aa), EPD17_RS08625 (WP_132053446.1, 233 aa), EPD17_RS13730 (WP_114233767.1, 241 aa), EPD17_RS14515 (WP_132055321.1, 282 aa), EPD17_RS15510 (WP_132055517.1, 246 aa)
- BioF, 7-keto-8-aminopelargonate synthetase (COG0156; EC 2.3.1.47): EPD17_RS05635 (WP_132052477.1, 395 aa), EPD17_RS09140 (WP_132053605.1, 419 aa)
- BirA2, Biotin-protein ligase (COG0340; EC 6.3.4.15): EPD17_RS00995 (WP_114235638.1, 250 aa)
Not found in this genome: CypX (COG2124), BioW (COG1424), BioA (COG0161), BioD (COG0132), BioB (COG0502)
